# LOC101506353 targets

Organism: Cicer arietinum
Source: PlantRegMap
Method: promoter scan with the factor's binding motif, no further support

Genes with the motif in their promoter (790):
LOC101491578 LOC101488947 LOC101490788 LOC101515337 LOC101510688 LOC101505056 LOC101502461 LOC101508311 LOC101498124 LOC105851233 LOC101509244 LOC101513162 TRNAA-AGC LOC101500816 LOC101512609 LOC101489295 LOC101502481 LOC101494506 LOC105853025 LOC101492136 LOC101491757 LOC101491370 LOC101505254 LOC101490470 LOC101511942
LOC101507367 LOC101503135 LOC101495231 LOC105851607 LOC101490246 LOC101504413 LOC101512470 LOC101502572 LOC101515124 LOC101491028 LOC101504478 LOC101491673 LOC101497402 LOC105852541 LOC101505448 LOC101489867 LOC101507642 LOC101501830 LOC101497877 LOC101504998 LOC101497871 LOC105851884 LOC101488645 LOC101491309 LOC101493193
LOC105852156 LOC101513115 LOC101500396 LOC101505000 LOC105852357 LOC101502312 LOC101504422 LOC101514183 LOC101500877 LOC101493567 LOC101509884 LOC101498784 LOC101503055 LOC101502392 LOC105852737 LOC101508044 LOC101492546 LOC101509534 LOC101515096 LOC101514399 rpl33 LOC101515058 LOC101493140 LOC101505719 LOC101488657
LOC101496331 LOC101503086 LOC101491903 LOC101502475 LOC101515671 LOC101491872 LOC101499136 LOC101509552 LOC105852446 LOC101509044 LOC101507131 LOC101512757 LOC101497963 LOC105852630 LOC101496167 LOC105852678 LOC101501488 LOC101490352 LOC101494436 LOC101496597 LOC101503898 LOC101497812 LOC101511309 LOC101513284 LOC101489875
LOC101488953 LOC101508689 LOC105851706 LOC101509453 LOC101502120 LOC101511506 LOC105851922 LOC101510250 LOC101494322 LOC101498999 LOC101493126 LOC101502478 UGT85H7 LOC101506927 LOC105852010 LOC101507580 LOC101493359 LOC101511331 trnR-ACG LOC101496429 LOC101490249 LOC101506874 LOC101505272 LOC101502746 LOC101493189
LOC101497539 LOC101499264 LOC101500428 LOC101491962 LOC101497069 LOC105852237 LOC101490704 LOC101496673 LOC101512006 LOC101488452 LOC101495145 LOC101491024 LOC101499841 LOC101497078 LOC101496896 LOC101491382 LOC101514730 LOC101500547 LOC101498706 LOC101499929 LOC101512427 LOC101503944 LOC101492559 LOC101506357 LOC101512906
LOC101491439 LOC101500248 LOC101490292 LOC101509317 LOC101499879 LOC101509006 LOC101493841 LOC101504730 LOC101490018 LOC101489504 LOC101491590 LOC101502628 LOC101496935 LOC101488679 LOC101498332 LOC101512455 LOC101506670 LOC101510433 LOC101508108 LOC101492952 LOC101514353 UGT73C15 LOC101513911 LOC101491016 LOC101513553
LOC101497348 LOC101502205 LOC101488991 LOC101492346 LOC101505002 LOC101491747 LOC101489950 LOC101510127 LOC105851858 LOC101495725 LOC101491554 LOC101507968 LOC101511153 LOC101510546 LOC101494137 LOC101505632 LOC101513933 LOC101511245 LOC101507896 LOC101495302 LOC101488328 LOC101506393 LOC101512502 LOC101501299 LOC101506809
LOC101503018 LOC101490528 LOC101498615 LOC101498746 LOC101514313 LOC101496762 LOC105852377 LOC101502386 LOC101512819 LOC101497596 LOC101499683 LOC101506153 LOC101512996 LOC101514317 LOC101500961 LOC101502977 LOC101500405 LOC101508589 LOC101495349 LOC101515043 LOC101493074 LOC101499299 LOC101498795 LOC101499019 LOC101511445
LOC101513175 LOC101495649 LOC105851103 LOC101505726 LOC101494762 LOC101512564 LOC105852498 LOC101496882 LOC101507791 LOC101508367 LOC101495840 LOC101515454 LOC101505771 LOC101489278 LOC101495519 LOC101494258 LOC105852188 LOC101494978 LOC101503893 LOC101497363 LOC101488992 LOC101497983 LOC101509925 LOC101494713 LOC101494409
LOC101492011 LOC105851121 LOC101488533 LOC101501106 LOC101509292 LOC101493188 LOC101501004 LOC101515100 TRNAW-CCA LOC101489255 LOC101504641 LOC101495742 LOC101510202 LOC101506914 LOC101500222 LOC101515339 LOC101489228 LOC101512763 LOC101499485 LOC101489276 LOC101511411 LOC105852898 LOC101490407 LOC105851219 LOC101506411
LOC101497743 LOC101509389 LOC101512468 LOC101508836 LOC105852999 LOC101502991 LOC101511353 LOC101510653 LOC101508551 LOC101497421 LOC101513672 LOC101493522 LOC101508329 LOC105852657 LOC101503483 LOC101493902 LOC101506715 LOC101513628 LOC101492418 LOC101503212 LOC101496450 LOC101496436 LOC101511386 LOC101512854 LOC101490529
LOC101493246 LOC101504144 LOC105852851 TRNAR-UCG LOC101496631 LOC101499186 LOC101495655 LOC101505087 LOC101488670 LOC101507208 LOC101513802 LOC101492588 LOC101488273 LOC105851273 LOC101498199 LOC101515027 LOC101492825 LOC101515386 LOC101506019 LOC101505899 LOC105851975 LOC101497664 LOC101506441 LOC101501661 LOC101489993
TRNAG-GCC LOC101507366 LOC105852771 LOC101509604 LOC101503763 LOC101512985 LOC101500119 LOC101488934 LOC101499413 LOC101488513 LOC101515631 LOC101488248 LOC101492445 LOC101505281 LOC101490255 LOC101505290 LOC101495451 LOC101515041 UGT85H6 LOC101505324 LOC105851678 LOC101489158 LOC101512510 LOC101489946 LOC101489507
LOC101504980 LOC101495337 LOC101503377 LOC101495372 LOC101495639 LOC101489793 LOC101501293 LOC105852265 LOC101503696 LOC105851971 LOC101489333 LOC101490816 LOC101489596 LOC101488414 LOC105852036 LOC101499233 LOC101503403 LOC101490243 LOC101494013 LOC101491244 LOC101509299 LOC101495597 LOC101513447 LOC105853120 LOC101494781
LOC101496294 LOC101512464 LOC101493798 LOC105851485 LOC105852778 LOC101492646 LOC101499238 LOC101497086 LOC101511090 LOC101494683 LOC101515567 LOC101499257 LOC101515188 LOC101497935 LOC101509562 LOC101506546 LOC101501810 LOC101507499 LOC101508055 LOC101499495 LOC101509049 LOC101504314 LOC101490516 LOC101493743 LOC101490244
LOC101509565 LOC101503655 LOC101490566 LOC101504516 LOC101506422 LOC101508839 LOC101514236 LOC101514621 LOC101510747 LOC105852107 LOC101501847 LOC105851202 LOC105852146 LOC101503529 LOC101492049 LOC101490405 LOC101490420 LOC101499643 LOC101501197 LOC101495370 LOC101504589 LOC101503009 LOC101503391 LOC105852503 LOC101488293
LOC105852886 LOC101499617 LOC101493164 LOC101513804 LOC105852462 LOC101512899 LOC101504837 LOC101496298 LOC101514291 LOC101504940 LOC101513812 LOC101510396 LOC101489897 LOC101500272 LOC101509603 trnI-GAU LOC101507224 LOC101508950 LOC101492834 LOC101502617 LOC101506260 LOC101512436 TRNAC-GCA LOC101496846 LOC101510588
LOC101493089 LOC101489256 LOC101498183 LOC101512418 LOC105852225 LOC101501143 LOC101503642 LOC101511414 LOC101503769 LOC101499034 LOC101500720 LOC101503543 LOC101494881 LOC101495016 LOC101500698 LOC101490327 LOC101501444 LOC105852290 LOC101513857 LOC101500410 LOC101504084 LOC105853107 LOC101514717 LOC101510986 LOC101501974
LOC101508077 LOC101493919 LOC101503602 LOC101514451 LOC101495584 LOC101503739 LOC101491576 LOC105852613 LOC101500414 LOC101503202 LOC101491101 LOC101498093 LOC101509118 LOC101511468 LOC101509449 LOC101511633 LOC101505058 LOC101510899 LOC101492448 trnN-GUU LOC101488252 LOC101504723 LOC101496688 LOC101488909 LOC105853106
LOC101494029 LOC101503535 LOC105852057 LOC101503292 LOC101500298 LOC105851672 LOC101507522 LOC101508725 LOC101508074 LOC101514677 LOC101505115 LOC105852411 LOC101515201 LOC101500815 LOC101507526 LOC101498454 LOC101514692 LOC101500251 LOC101514338 LOC101510679 LOC101488314 LOC101513626 LOC101489099 LOC101514624 LOC101508700
LOC101499892 LOC101489229 LOC101506654 LOC101514612 LOC101507093 LOC101498651 LOC101503100 LOC101492655 LOC101500133 LOC105851458 LOC101513302 LOC101496035 LOC101493609 LOC101492104 LOC101489474 LOC101505171 LOC101507138 TRNAY-GUA LOC101498005 LOC101514789 LOC101496397 LOC101498419 LOC101507175 LOC101509490 LOC105851457
LOC105851434 TRNAG-UCC LOC101488443 LOC101488448 LOC101496733 LOC101515695 LOC101500721 LOC101504387 LOC101503380 LOC101494027 LOC101506881 LOC105851576 LOC101514853 trnC-GCA LOC105851389 LOC101508786 LOC101491461 LOC101488768 LOC101508500 LOC101505970 LOC101491565 LOC101514710 LOC101500183 TRNAS-GCU LOC101503181
LOC101496745 LOC101502551 LOC101509942 LOC101495515 LOC101501088 LOC101490232 LOC101498920 LOC105851875 LOC101495466 TRNAM-CAU LOC101494960 LOC101510181 LOC101505911 LOC101506479 LOC101513167 LOC101503807 LOC101490685 LOC101510121 LOC101493492 LOC101506047 LOC101511793 LOC101494834 LOC101500874 LOC101495111 LOC101496728
LOC101507225 LOC101490920 LOC105852984 LOC101490393 LOC101503361 LOC101505792 LOC101499472 LOC101514159 LOC101504241 LOC101513127 LOC101505564 LOC101506883 LOC101501068 LOC101507081 LOC101515062 LOC101492110 LOC101508837 LOC101506643 LOC101494684 LOC101489267 LOC101494938 LOC101499130 LOC101515054 LOC101510422 LOC105853068
LOC101501528 LOC105852945 LOC101507965 LOC101488602 LOC101504195 LOC101508334 LOC101507210 LOC105852233 LOC101499048 LOC101488993 LOC101512885 LOC101502624 LOC101512642 LOC101497969 LOC101513834 LOC101489401 LOC101513436 LOC101510988 LOC101509197 LOC101512395 LOC101510699 LOC101489086 LOC101510867 LOC101501702 LOC101513669
LOC101503340 LOC101503829 LOC105851420 LOC101503903 LOC105852025 LOC101506430 LOC101491785 LOC101489927 LOC101503128 LOC101506444 LOC101508099 LOC101501588 LOC101504159 LOC105851739 LOC101510670 LOC101514240 LOC101500556 LOC101509374 LOC101493095 LOC101512776 LOC101491772 LOC105852887 LOC101515452 LOC101496249 LOC101491522
LOC101513625 TRNAK-UUU LOC101510296 LOC105852278 TRNAQ-CUG LOC101506139 LOC101498595 LOC105852506 LOC101496859 LOC101495460 LOC101492015 LOC101491450 LOC101489348 LOC101515327 LOC101505330 LOC101493676 LOC101493112 LOC101496014 LOC101496638 LOC101492869 LOC101497702 LOC101493599 LOC101507572 LOC101491964 LOC105851079
LOC101509001 LOC101495937 LOC101505952 LOC101491661 LOC101509913 LOC101493813 LOC101499385 LOC101512616 LOC101510668 LOC101496794 LOC101507648 LOC101500740 LOC101504462 LOC101503884 LOC101497852 LOC101502812 LOC101497223 LOC105852795 LOC105851891 LOC101514922 LOC101500299 LOC101505475 LOC101505244 LOC101491813 LOC105851749
LOC101490557 LOC101503046 LOC101490586 LOC101495866 LOC101506510 LOC101493948 LOC101515016 LOC101502081 LOC101515261 LOC105851587 LOC101499333 LOC101501519 LOC101508793 LOC101510023 LOC101497605 LOC105851710 LOC101510382 LOC105852220 LOC101502939 LOC101508617 LOC101505927 LOC101493047 LOC101501050 LOC101499373 LOC101489376
LOC101515508 LOC101491233 LOC101509023 LOC101506235 LOC101500922 LOC101489095 LOC101507830 LOC101505024 LOC101510954 LOC101500559 LOC101509730 LOC101512544 LOC101500165 LOC101507008 LOC101499776 LOC101512603 LOC101497181 LOC105852015 LOC101493538 LOC101497284 LOC105853042 LOC101493697 LOC105852104 LOC101501790 LOC101493475
LOC101495728 LOC101497745 LOC101509758 LOC101505903 LOC101490231 LOC101515399 LOC101495093 LOC101498226 LOC101500075 LOC105852899 LOC101501750 LOC101489904 LOC101493980 LOC101513631 LOC101515154

Product: dof zinc finger protein DOF5.4
